MapMan bin: Carbohydrate metabolism > sucrose metabolism > biosynthesis > cytosolic fructose-1,6-bisphosphatase
Species: Oryza alta
Database: MapMan bin assignment (PLAZA 5.0)
Identifier: 3.1.2.3
Parent bin: Carbohydrate metabolism > sucrose metabolism > biosynthesis

Genes assigned to this bin (4):
GWHGAZTO058449 GWHGAZTO035051 GWHGAZTO006137 GWHGAZTO083960
